A KEGG organism pathway
Organism: Mesocricetus auratus (golden hamster) (Eukaryotes > Animals > Mammals > Rodents)
Projected from a reference pathway through KEGG orthologs, so not all of it need apply to this organism.

[Interactions and regulation (reference wiring, genes placed by orthology)]
  F11r group (F11r, Jam2, Jam3, Igsf5) binds Tjp1.
  Adam17 activates Hbegf.
  Hbegf activates Egfr.
  Cxcr2/101823543 [CXCR1] acts indirectly on Adam10.
  Adam10 activates Hbegf.
  Csk inhibits Src/Lyn.
  Pak1 activates Map3k14.
  Pak1 acts indirectly on Map2k4 (phosphorylation).
  Map3k14 activates the complex of Chuk + Ikbkg + Ikbkb by phosphorylation.
  Map2k4 activates Mapk8/Mapk9/Mapk10 by phosphorylation.
  Mapk8/Mapk9/Mapk10 activates Jun.
  Jun induces expression of 101827575 [CXCL1_2_3]/101834882 [CXCL1_2_3]/121140874 [CXCL1_2_3].
  Chuk phosphorylates Nfkbia.
  Nfkbia dissociates from Nfkb1/Rela.
  Nfkb1/Rela induces expression of Ccl5 and 101827575 [CXCL1_2_3]/101834882 [CXCL1_2_3]/121140874 [CXCL1_2_3].
  Ikbkb phosphorylates Nfkbia.
  Mapk14 group (Mapk14, Mapk13, Mapk11, Mapk12) induces expression of 101827575 [CXCL1_2_3]/101834882 [CXCL1_2_3]/121140874 [CXCL1_2_3].
  Ptprz1 acts indirectly on Git1 (phosphorylation).
  Nod1 acts indirectly on Nfkb1/Rela.
  Atp6v1h group (Atp6v1h, Atp6v1a, Atp6v0d2, Atp6v0d1, Atp6v1b2, Atp6v1b1, Atp6v1c1, Atp6v1c2, Atp6v1d, Atp6v1e1, Atp6v1e2, Atp6v1f, Atp6v1g3, Atp6v1g1, Atp6v1g2, Atp6v0e1, Atp6v0e2, Atp6v0a4, Atp6v0a2, Tcirg1, Atp6v0a1, Atp6v0c, Atp6v0b, Atp6ap1, 106022038 [ATPeV1E], 101843003 [ATPeV1G]) is linked to H+ (relation type not given).

[Genes]
  Plcg1 (101824564): LOW QUALITY PROTEIN: 1-phosphatidylinositol 4,5-bisphosphate phosphodiesterase gamma-1 [K01116; EC 3.1.4.11]
  Atp6v1h (101822803): V-type proton ATPase subunit H isoform X1 [K02144]
  Atp6v1a (101838138): V-type proton ATPase catalytic subunit A [K02145; EC 7.1.2.2]
  Atp6v0d2 (101823171): V-type proton ATPase subunit d 2 [K02146]
  Atp6v0d1 (101828470): V-type proton ATPase subunit d 1 [K02146]
  Atp6v1b2 (101842699): V-type proton ATPase subunit B, brain isoform [K02147]
  Atp6v1b1 (101844908): V-type proton ATPase subunit B, kidney isoform [K02147]
  Atp6v1c1 (101831576): V-type H+-transporting ATPase subunit C [K02148]
  Atp6v1c2 (101835033): V-type H+-transporting ATPase subunit C [K02148]
  Atp6v1d (101827759): V-type H+-transporting ATPase subunit D [K02149]
  Atp6v1e1 (101829047): V-type H+-transporting ATPase subunit E [K02150]
  Atp6v1e2 (101830882): V-type H+-transporting ATPase subunit E [K02150]
  106022038: V-type H+-transporting ATPase subunit E [K02150]
  Atp6v1f (121133015): V-type H+-transporting ATPase subunit F [K02151]
  Atp6v1g3 (101829527): V-type H+-transporting ATPase subunit G [K02152]
  Atp6v1g1 (101839832): V-type H+-transporting ATPase subunit G [K02152]
  Atp6v1g2 (101842754): V-type H+-transporting ATPase subunit G [K02152]
  101843003: V-type H+-transporting ATPase subunit G [K02152]
  Atp6v0e1 (101831636): V-type H+-transporting ATPase subunit e [K02153]
  Atp6v0e2 (101831639): V-type H+-transporting ATPase subunit e [K02153]
  Atp6v0a4 (101823317): V-type proton ATPase 116 kDa subunit a isoform X1 [K02154]
  Atp6v0a2 (101823409): V-type proton ATPase 116 kDa subunit a2 [K02154]
  Tcirg1 (101829318): V-type proton ATPase 116 kDa subunit a3 [K02154]
  Atp6v0a1 (101833148): V-type proton ATPase 116 kDa subunit a1 isoform X1 [K02154]
  Atp6v0c (101834495): V-type proton ATPase 16 kDa proteolipid subunit [K02155]
  Casp3 (101828960): caspase-3 [K02187; EC 3.4.22.56]
  Nfkb1 (101839499): nuclear factor NF-kappa-B p105 subunit isoform X1 [K02580]
  Atp6v0b (101835568): V-type proton ATPase 21 kDa proteolipid subunit [K03661]
  Atp6ap1 (101827210): V-type proton ATPase subunit S1 isoform X1 [K03662]
  101823543: C-X-C chemokine receptor type 1 [K04175]
  Egfr (101838749): epidermal growth factor receptor isoform X2 [K04361; EC 2.7.10.1]
  Rac1 (101841113): ras-related C3 botulinum toxin substrate 1 isoform X2 [K04392]
  101824325: cell division control protein 42 homolog [K04393]
  Cdc42 (101826731): cell division control protein 42 homolog isoform X1 [K04393]
  Pak1 (101843056): serine/threonine-protein kinase PAK 1 [K04409; EC 2.7.11.1]
  Map2k4 (101823794): dual specificity mitogen-activated protein kinase kinase 4 isoform X3 [K04430; EC 2.7.12.2]
  Mapk8 (101827071): mitogen-activated protein kinase 8 isoform X1 [K04440; EC 2.7.11.24]
  Mapk9 (101832187): mitogen-activated protein kinase 9 isoform X1 [K04440; EC 2.7.11.24]
  Mapk10 (101841730): mitogen-activated protein kinase 10 isoform X1 [K04440; EC 2.7.11.24]
  Mapk14 (101824303): mitogen-activated protein kinase 14 isoform X1 [K04441; EC 2.7.11.24]
  Mapk13 (101824910): mitogen-activated protein kinase 13 [K04441; EC 2.7.11.24]
  Mapk11 (101826592): mitogen-activated protein kinase 11 isoform X1 [K04441; EC 2.7.11.24]
  Mapk12 (101833914): mitogen-activated protein kinase 12 [K04441; EC 2.7.11.24]
  Jun (101829259): transcription factor AP-1 [K04448]
  Map3k14 (101825130): mitogen-activated protein kinase kinase kinase 14 [K04466; EC 2.7.11.25]
  Chuk (101837015): inhibitor of nuclear factor kappa-B kinase subunit alpha isoform X1 [K04467; EC 2.7.11.10]
  Nfkbia (101835014): NF-kappa-B inhibitor alpha [K04734]
  Rela (101831177): transcription factor p65 isoform X1 [K04735]
  Cxcr2 (101823808): C-X-C chemokine receptor type 2 [K05050]
  Met (101825509): hepatocyte growth factor receptor [K05099; EC 2.7.10.1]
  101827575: C-X-C motif chemokine 2-like [K05505]
  101834882: C-X-C motif chemokine 2 [K05505]
  121140874: growth-regulated alpha protein [K05505]
  Tjp1 (101825009): tight junction protein ZO-1 isoform X1 [K05701]
  Src (101834139): proto-oncogene tyrosine-protein kinase Src isoform X1 [K05704; EC 2.7.10.2]
  Csk (101824947): tyrosine-protein kinase CSK [K05728; EC 2.7.10.4]
  Git1 (101835338): ARF GTPase-activating protein GIT1 isoform X1 [K05737]
  Lyn (101823786): tyrosine-protein kinase Lyn isoform X1 [K05854; EC 2.7.10.2]
  Plcg2 (101831758): 1-phosphatidylinositol 4,5-bisphosphate phosphodiesterase gamma-2 [K05859; EC 3.1.4.11]
  Adam17 (101828493): disintegrin and metalloproteinase domain-containing protein 17 isoform X1 [K06059; EC 3.4.24.86]
  F11r (101839262): junctional adhesion molecule A [K06089]
  Adam10 (101831586): disintegrin and metalloproteinase domain-containing protein 10 [K06704; EC 3.4.24.81]
  Jam2 (101841721): junctional adhesion molecule B isoform X4 [K06735]
  Jam3 (101840298): junctional adhesion molecule 3 [K06785]
  Igsf5 (101844389): junctional adhesion molecule 4 [K06786]
  Ikbkb (101834429): inhibitor of nuclear factor kappa-B kinase subunit beta isoform X2 [K07209; EC 2.7.11.10]
  Ikbkg (101824046): NF-kappa-B essential modulator isoform X1 [K07210]
  Ptpn11 (101833009): tyrosine-protein phosphatase non-receptor type 11 isoform X1 [K07293; EC 3.1.3.48]
  Ptprz1 (101831066): receptor-type tyrosine-protein phosphatase zeta isoform X1 [K08114; EC 3.1.3.48]
  Hbegf (101831451): proheparin-binding EGF-like growth factor [K08523]
  Nod1 (101841900): nucleotide-binding oligomerization domain-containing protein 1 [K08727]
  Ccl5 (101832468): C-C motif chemokine 5 [K12499]

This pathway is Epithelial cell signaling in Helicobacter pylori infection - Mesocricetus auratus (golden hamster).
KEGG pathway maua05120
Class: Human Diseases > Infectious disease: bacterial
